# DNA replication - Rousettus aegyptiacus (Egyptian rousette)
KEGG pathway ray03030
Organism: Rousettus aegyptiacus (Egyptian rousette) (Eukaryotes > Animals > Mammals > Chiroptera)
Derived from the reference map by orthology, which does not show that the pathway is active here.
Class: Genetic Information Processing > Replication and repair

[Genes]
MCM5 (107519290): LOW QUALITY PROTEIN: DNA replication licensing factor MCM5 [K02209; EC 5.6.2.3]
MCM7 (107499994): DNA replication licensing factor MCM7 isoform X1 [K02210; EC 5.6.2.3]
MCM4 (107505080): DNA replication licensing factor MCM4 [K02212; EC 5.6.2.3]
POLA1 (107498340): DNA polymerase alpha catalytic subunit isoform X1 [K02320; EC 2.7.7.7]
POLA2 (107497535): DNA polymerase alpha subunit B [K02321]
POLE (107511551): DNA polymerase epsilon catalytic subunit A [K02324; EC 2.7.7.7]
POLE2 (107518860): DNA polymerase epsilon subunit 2 [K02325; EC 2.7.7.7]
POLE3 (107500761): DNA polymerase epsilon subunit 3 [K02326; EC 2.7.7.7]
POLD1 (107500389): DNA polymerase delta catalytic subunit [K02327; EC 2.7.7.7]
POLD2 (107512381): DNA polymerase delta subunit 2 isoform X1 [K02328]
MCM2 (107498629): DNA replication licensing factor MCM2 [K02540; EC 5.6.2.3]
MCM3 (107512117): DNA replication licensing factor MCM3 [K02541; EC 5.6.2.3]
MCM6 (107511209): DNA replication licensing factor MCM6 [K02542; EC 5.6.2.3]
PRIM1 (107521258): DNA primase small subunit isoform X1 [K02684; EC 2.7.7.102]
PRIM2 (107511361): DNA primase large subunit [K02685]
SSBP1 (107516994): single-stranded DNA-binding protein, mitochondrial [K03111]
RNASEH1 (107516264): ribonuclease H1 [K03469; EC 3.1.26.4]
POLD3 (107519189): DNA polymerase delta subunit 3 isoform X1 [K03504]
POLD4 (107503743): DNA polymerase delta subunit 4 isoform X1 [K03505]
POLE4 (107502943): DNA polymerase epsilon subunit 4 [K03506; EC 2.7.7.7]
FEN1 (107501591): flap endonuclease 1 [K04799; EC 3.1.-.-]
PCNA (107502228): proliferating cell nuclear antigen [K04802]
RPA1 (107507714): replication protein A 70 kDa DNA-binding subunit [K07466]
RPA2 (107503565): replication protein A 32 kDa subunit [K10739]
RPA3 (107504465): replication protein A 14 kDa subunit [K10740]
RPA4 (107520505): LOW QUALITY PROTEIN: replication protein A 30 kDa subunit [K10741]
DNA2 (107501308): DNA replication ATP-dependent helicase/nuclease DNA2 isoform X1 [K10742; EC 5.6.2.3, 3.1.-.-]
RNASEH2A (107519413): ribonuclease H2 subunit A [K10743; EC 3.1.26.4]
RNASEH2B (107510006): ribonuclease H2 subunit B [K10744]
RNASEH2C (107497514): ribonuclease H2 subunit C [K10745]
LIG1 (107516030): LOW QUALITY PROTEIN: DNA ligase 1 [K10747; EC 6.5.1.1, 6.5.1.6, 6.5.1.7]
RFC1 (107499786): replication factor C subunit 1 isoform X1 [K10754]
RFC2 (107502830): replication factor C subunit 2 isoform X1 [K10755]
RFC4 (107505889): replication factor C subunit 4 isoform X1 [K10755]
RFC3 (107497275): replication factor C subunit 3 [K10756]
RFC5 (107513166): replication factor C subunit 5 isoform X1 [K10756]
